urate biosynthesis

Organism: Solanum lycopersicum
Source: LycoCyc Gramene table (computationally predicted pathway/genome database)

Reaction steps:
1. IMP + H2O + NAD+ <=> XMP + NADH + H+ (EC 1.1.1.205; IMP-DEHYDROG-RXN)
   enzyme: IMP dehydrogenase, encoded by SGN-U577411
2. XMP + H2O => xanthosine + phosphate (EC 3.1.3.5; XMPXAN-RXN)
   enzyme: 5'-nucleotidase, encoded by SGN-U586599, SGN-U570404, SGN-U587807, SGN-U602546, SGN-U585540, SGN-U574645, SGN-U597778
3. xanthosine + phosphate <=> xanthine + α-D-ribose-1-phosphate (EC 2.4.2.1; XANTHOSINEPHOSPHORY-RXN)
   no enzyme is linked to this step in the database
4. xanthine + NAD+ + H2O <=> urate + NADH + H+ (EC 1.17.1.4; RXN0-901)
   enzyme: xanthine dehydrogenase, encoded by SGN-U604501, SGN-U577202, SGN-U581182, SGN-U579341

Genes (12): SGN-U577411, SGN-U586599, SGN-U570404, SGN-U587807, SGN-U602546, SGN-U585540, SGN-U574645, SGN-U597778, SGN-U604501, SGN-U577202, SGN-U581182, SGN-U579341

Identifier: PWY-5695
Synonyms: IMP degradation; urate biosynthesis
Pathway class: Purine Nucleotide Degradation
Evidence in the reference record: experimental

Summary (from the reference record of this pathway):
In nitrogen-fixing plants, such as legumes, fixed nitrogen is converted to organic forms in the root nodules and transported to shoots via the xylem. There are two major organic forms of nitrogen in nitrogen transport, amide (such as asparagine and glutamine) and ureide (such as allantoin and allantoic acid). Temperate-region legumes, such as pea, are amide exporters. Legumes of tropical origin, such as soybean, kidney bean, and peanut, export nitrogen in the forms of ureides. Ureide biosynthesis starts with inosine monophosphate (IMP), a purine synthesized de-novo during nitrogen fixation by roots.
